MapMan bin: DNA damage response > homologous recombination repair (HR) > Smc5-Smc6 complex
Species: Allium sativum
Database: MapMan bin assignment (PLAZA 5.0)
Identifier: 14.3.6
Parent bin: DNA damage response > homologous recombination repair (HR)
Child terms with annotated genes: DNA damage response > homologous recombination repair (HR) > Smc5-Smc6 complex > NSE2-SMC5-SMC6 subcomplex (8); DNA damage response > homologous recombination repair (HR) > Smc5-Smc6 complex > NSE1-NSE3-NSE4 subcomplex (5); DNA damage response > homologous recombination repair (HR) > Smc5-Smc6 complex > NSE5-NSE6 subcomplex (2)

DNA damage response > homologous recombination repair (HR) > Smc5-Smc6 complex > NSE2-SMC5-SMC6 subcomplex (8):
- Asa2G05217
- Asa8G02703
- Asa7G02365
- Asa6G01528
- Asa2G05219
- Asa6G00192
- Asa2G05218
- Asa6G01755

DNA damage response > homologous recombination repair (HR) > Smc5-Smc6 complex > NSE1-NSE3-NSE4 subcomplex (5):
- Asa2G06948
- Asa1G03032
- Asa7G07449
- Asa2G03406
- Asa8G03209

DNA damage response > homologous recombination repair (HR) > Smc5-Smc6 complex > NSE5-NSE6 subcomplex (2):
Asa7G04265 Asa4G00454
